# Protein homeostasis > proteolysis

Organism: Sequoiadendron giganteum
Source: MapMan bin assignment (PLAZA 5.0)

Protein homeostasis > proteolysis > cysteine-type peptidase activities (36):
SEGI_00066, SEGI_00852, SEGI_01146, SEGI_01242, SEGI_03802, SEGI_05708, SEGI_06007, SEGI_06108, SEGI_07212, SEGI_07853, SEGI_09006, SEGI_09272, SEGI_12324, SEGI_12533, SEGI_13276, SEGI_17907, SEGI_20398, SEGI_22587, SEGI_22627, SEGI_22976, SEGI_24894, SEGI_26512, SEGI_28065, SEGI_28734, SEGI_30797,
SEGI_33311, SEGI_33586, SEGI_33968, SEGI_34230, SEGI_35877, SEGI_36481, SEGI_36881, SEGI_37061, SEGI_37121, SEGI_38099, SEGI_40424

Protein homeostasis > proteolysis > serine-type peptidase activities (184):
SEGI_34668, SEGI_18236, SEGI_01269, SEGI_05569, SEGI_21914, SEGI_14918, SEGI_18914, SEGI_36392, SEGI_10933, SEGI_04525, SEGI_21931, SEGI_25499, SEGI_05274, SEGI_32240, SEGI_06562, SEGI_05440, SEGI_06206, SEGI_11026, SEGI_26369, SEGI_22314, SEGI_37238, SEGI_36608, SEGI_19140, SEGI_10845, SEGI_13269,
SEGI_21648, SEGI_26724, SEGI_38718, SEGI_11871, SEGI_07716, SEGI_14211, SEGI_35143, SEGI_18058, SEGI_21124, SEGI_07391, SEGI_00061, SEGI_01100, SEGI_20268, SEGI_37289, SEGI_32652, SEGI_34128, SEGI_05482, SEGI_08310, SEGI_03627, SEGI_03956, SEGI_06349, SEGI_15903, SEGI_03796, SEGI_21055, SEGI_27813,
SEGI_17254, SEGI_31249, SEGI_39649, SEGI_12208, SEGI_21571, SEGI_02523, SEGI_12534, SEGI_18451, SEGI_31728, SEGI_41546, SEGI_40739, SEGI_26747, SEGI_12093, SEGI_22964, SEGI_09352, SEGI_29494, SEGI_37758, SEGI_31514, SEGI_23981, SEGI_00179, SEGI_30398, SEGI_16510, SEGI_22454, SEGI_39909, SEGI_28158,
SEGI_02403, SEGI_03657, SEGI_03552, SEGI_09854, SEGI_24882, SEGI_07605, SEGI_07909, SEGI_20960, SEGI_13058, SEGI_38564, SEGI_28719, SEGI_24899, SEGI_09189, SEGI_28317, SEGI_08011, SEGI_11047, SEGI_13217, SEGI_13627, SEGI_21858, SEGI_04148, SEGI_41106, SEGI_34964, SEGI_14238, SEGI_39406, SEGI_40795,
SEGI_21039, SEGI_32650, SEGI_08616, SEGI_22487, SEGI_10602, SEGI_32141, SEGI_30841, SEGI_18089, SEGI_26379, SEGI_16280, SEGI_30467, SEGI_30543, SEGI_29215, SEGI_03269, SEGI_05307, SEGI_12683, SEGI_36375, SEGI_38604, SEGI_24736, SEGI_36475, SEGI_16774, SEGI_07403, SEGI_32725, SEGI_37119, SEGI_07701,
SEGI_30138, SEGI_21961, SEGI_31453, SEGI_27028, SEGI_22679, SEGI_16936, SEGI_32064, SEGI_22767, SEGI_38644, SEGI_26306, SEGI_16469, SEGI_34810, SEGI_13280, SEGI_34820, SEGI_09474, SEGI_23992, SEGI_08167, SEGI_23461, SEGI_34533, SEGI_40291, SEGI_07981, SEGI_21373, SEGI_24629, SEGI_08553, SEGI_31030,
SEGI_20272, SEGI_01063, SEGI_38388, SEGI_25279, SEGI_33584, SEGI_25818, SEGI_03695, SEGI_07690, SEGI_23202, SEGI_04994, SEGI_18628, SEGI_19313, SEGI_34453, SEGI_37363, SEGI_06204, SEGI_09826, SEGI_08776, SEGI_23491, SEGI_32295, SEGI_39565, SEGI_17040, SEGI_11333, SEGI_02065, SEGI_13029, SEGI_24833,
SEGI_08520, SEGI_35840, SEGI_40551, SEGI_09872, SEGI_02466, SEGI_23851, SEGI_40463, SEGI_06100, SEGI_22061

Protein homeostasis > proteolysis > aspartic-type peptidase activities (99):
SEGI_00166, SEGI_01666, SEGI_01731, SEGI_01741, SEGI_02291, SEGI_02908, SEGI_04383, SEGI_04479, SEGI_04844, SEGI_05871, SEGI_05917, SEGI_06127, SEGI_06415, SEGI_06536, SEGI_07077, SEGI_07161, SEGI_07865, SEGI_08686, SEGI_08818, SEGI_09267, SEGI_09581, SEGI_09885, SEGI_10247, SEGI_10756, SEGI_11559,
SEGI_11800, SEGI_12001, SEGI_12089, SEGI_12200, SEGI_12432, SEGI_13311, SEGI_13334, SEGI_13665, SEGI_14767, SEGI_15251, SEGI_15375, SEGI_16413, SEGI_16622, SEGI_17463, SEGI_17484, SEGI_17670, SEGI_20069, SEGI_20572, SEGI_20833, SEGI_20941, SEGI_21537, SEGI_21814, SEGI_21929, SEGI_22269, SEGI_22780,
SEGI_22914, SEGI_23363, SEGI_23827, SEGI_23895, SEGI_24271, SEGI_24686, SEGI_24690, SEGI_25336, SEGI_25430, SEGI_25663, SEGI_25919, SEGI_26330, SEGI_26815, SEGI_27069, SEGI_27305, SEGI_27745, SEGI_28876, SEGI_29422, SEGI_29675, SEGI_29960, SEGI_30461, SEGI_30533, SEGI_30749, SEGI_30884, SEGI_31764,
SEGI_32039, SEGI_32446, SEGI_32501, SEGI_32793, SEGI_33459, SEGI_33514, SEGI_34184, SEGI_35326, SEGI_35606, SEGI_36342, SEGI_36515, SEGI_36918, SEGI_36961, SEGI_37030, SEGI_37237, SEGI_37290, SEGI_37522, SEGI_39112, SEGI_39825, SEGI_40100, SEGI_40284, SEGI_40393, SEGI_41087, SEGI_41382

Protein homeostasis > proteolysis > metallopeptidase activities (71):
SEGI_01278 SEGI_01554 SEGI_02146 SEGI_02508 SEGI_03459 SEGI_03809 SEGI_03933 SEGI_04136 SEGI_04230 SEGI_04240 SEGI_04655 SEGI_05011 SEGI_06765 SEGI_06815 SEGI_07607 SEGI_07815 SEGI_07894 SEGI_07915 SEGI_09097 SEGI_10170 SEGI_10744 SEGI_10761 SEGI_10981 SEGI_12855 SEGI_13514
SEGI_13690 SEGI_13924 SEGI_14729 SEGI_14925 SEGI_14969 SEGI_15440 SEGI_15470 SEGI_16149 SEGI_18296 SEGI_18924 SEGI_19108 SEGI_19558 SEGI_20342 SEGI_20605 SEGI_22042 SEGI_22072 SEGI_22735 SEGI_23274 SEGI_24441 SEGI_25057 SEGI_25944 SEGI_27413 SEGI_27690 SEGI_27784 SEGI_27991
SEGI_28431 SEGI_28828 SEGI_29265 SEGI_29505 SEGI_30209 SEGI_32278 SEGI_32561 SEGI_32700 SEGI_32772 SEGI_33143 SEGI_33483 SEGI_33860 SEGI_34025 SEGI_35919 SEGI_36312 SEGI_36641 SEGI_36957 SEGI_37447 SEGI_37631 SEGI_40605 SEGI_40718

Protein homeostasis > proteolysis > protease inhibitor activities (20):
SEGI_18954, SEGI_33941, SEGI_33406, SEGI_05164, SEGI_05820, SEGI_27373, SEGI_05086, SEGI_22196, SEGI_07667, SEGI_10020, SEGI_19615, SEGI_28105, SEGI_04265, SEGI_31337, SEGI_12735, SEGI_35187, SEGI_14656, SEGI_24179, SEGI_39265, SEGI_32163

Identifier: 19.4
Parent bin: Protein homeostasis
Child terms with annotated genes: Protein homeostasis > proteolysis > cysteine-type peptidase activities (36); Protein homeostasis > proteolysis > serine-type peptidase activities (184); Protein homeostasis > proteolysis > aspartic-type peptidase activities (99); Protein homeostasis > proteolysis > metallopeptidase activities (71); Protein homeostasis > proteolysis > protease inhibitor activities (20)
